EMBL GEMs Carnobacterium pleistocenium FTR1: Pyrimidine metabolism
Organism: Carnobacterium pleistocenium FTR1
4 reactions and 3 genes.
The model file names no subsystems; reactions are grouped by the subsystem or pathway that their identifiers have in BiGG, VMH, KEGG or MetaCyc, so a group may be only a fragment of its pathway.

1. DCMP deaminase (DCMPDA), EC 3.5.4.12
   DCMP + H+ + H2O <-> DUMP + Ammonium  (cytosol)
   Genes: WP_035053374.1

2. Pyrimidine-nucleoside phosphorylase (cytosine) (PYNP1), EC 2.4.2.2
   Cytosine + Alpha-D-Ribose 1-phosphate -> Cytidine + Phosphate  (cytosol)
   Genes: WP_035051593.1

3. ITP:cytidine 5'-phosphotransferase (ITCY), EC 2.7.1.48
   Cytidine + ITP -> CMP + H+ + IDP  (cytosol)
   Genes: WP_035053483.1

4. Uridine kinase (ITP:Uridine) (URIK3), EC 2.7.1.48
   ITP + Uridine -> H+ + IDP + UMP  (cytosol)
   Genes: WP_035053483.1